Organism: Beta vulgaris
Source: PlantRegMap
Method: promoter scan with the factor's binding motif, no further support

Genes with the motif in their promoter (1383):
Bv7_162780_jhfn, Bv6_154790_sjsu, Bv2_027770_aejh, Bv6_129260_fikm, Bv_016590_eotc, Bv_010910_scan, Bv8_199180_orei, Bv_012400_afmc, Bv1_013081z150, Bv2_033510_wdgy, Bv5_111751z1544, Bv7_178160_maqt, Bv6_153670_nwzh, Bv2_039680_zsad, Bv8_194680_gkqy, Bv4_089510_qnry, Bv1_000180_nxgw, Bv6_145580_sorw, Bv1_000820_xiej, Bv_005690_qgtn, Bv_012761z396, Bv7_165880_nito, Bv2_041690_josd, Bv3_057390_eygn, Bv3_058120_efri,
Bv4_085580_hsny, Bv4_075740_onqg, Bv2_028860_oejs, Bv3_056260_sror, Bv5_107580_hkgm, Bv4_075720_pmcc, Bv5_105890_pusw, Bv1_021691z285, Bv4_092280_dnki, Bv_014521z478, Bv5_123560_oerh, Bv6_144300_miye, Bv7_176700_dynw, Bv1_011060_ednh, Bv1_019720_npmu, Bv5_120340_ugnh, Bv7_172880_jzon, Bv_033671z4519, Bv3_059120_jmxz, Bv3_061630_xsuc, Bv4_076290_hmfk, Bv2_033710_jcix, Bv5_126951z1786, Bv_010370_ceen, Bv7_166320_afzd,
Bv3_055870_okgc, Bv8_189410_thow, Bv3_063580_cwxc, Bv8_194060_eeyd, Bv7_162810_dqkp, Bv7_167820_zgpn, Bv_010400_jweq, Bv8_192470_chsm, Bv4_093000_zrfg, Bv5_103390_prkc, Bv3_059550_updr, Bv_004890_nnqe, Bv2_047500_waqr, Bv1_009760_mrji, Bv5_123710_ftnw, Bv8_201450_wmys, Bv8_192440_wzrq, Bv8_192700_efpe, Bv2_045610_giqn, Bv4_081970_zanj, Bv1_019070_wyes, Bv4_095100_nork, Bv7_170830_ocui, Bv4_073050_pshd, Bv7_158720_fsor,
Bv4_076980_hesd, Bv9_224961z3347, Bv1_007450_hfos, Bv2_032550_mqgg, Bv4_072140_wcty, Bv3_066940_gums, Bv7_169060_hrui, Bv5_110300_wtmy, Bv5_102800_etcg, Bv3_050050_cuex, Bv7_162570_jsyr, Bv8_187740_rraa, Bv6_141420_mgje, Bv2_028290_qqkm, Bv3_051490_hzom, Bv5_109800_hfwt, Bv1_011570_dmja, Bv_010570_soqt, Bv1_016010_hcdj, Bv6_132910_cdga, Bv6_138180_jtdc, Bv1_014960_wioe, Bv8_180830_futq, Bv3_050490_iorz, Bv7_172301z2596,
Bv8_182760_zhur, Bv7_169090_qhno, Bv6_140140_rmfu, Bv5_109120_dxzt, Bv1_013800_omfh, Bv8_197850_tdfd, Bv4_096771z1290, Bv4_086350_pcmw, Bv4_090310_fiko, Bv3_057100_adgm, Bv5_118320_zcmy, Bv3_068550_cndj, Bv1_017980_akoz, Bv6_138470_juuq, Bv3_054590_agoo, Bv7_164610_tfja, Bv_041111z7772, Bv1_019590_agzp, Bv_005760_oagu, Bv8_194090_xdfh, Bv_012260_dmoo, Bv8_182990_afqo, Bv9_216860_tmjz, Bv_002700_gzok, Bv6_134060_msid,
Bv_007191z221, Bv3_053600_xxna, Bv3_067280_htpw, Bv4_084470_okdq, Bv5_115961z1639, Bv9_212250_yotn, Bv8_192030_ewyf, Bv1_021821z294, Bv6_128060_htjm, Bv5_124160_nuqd, Bv7_166050_krpd, Bv7_165310_cxmo, Bv4_086031z1070, Bv6_149380_cztd, Bv1_022670_uijs, Bv5_101970_hwgj, Bv5_113051z1601, Bv6_153410_xhae, Bv2_040880_qptm, Bv1_000160_utwn, Bv_007920_ifhw, Bv1_013410_xfpp, Bv1_020691z260, Bv3_068511z860, Bv3_056230_uehy,
Bv9_220720_ahxi, Bv4_086431z1082, Bv9_219250_hgth, Bv4_091670_dyhj, Bv8_196270_ramp, Bv5_118080_nhgi, Bv2_047260_hzch, Bv9_223120_swup, Bv3_059810_eges, Bv5_121690_pcei, Bv2_041490_sgog, Bv8_185080_jgfo, Bv3_057710_twnj, Bv1_016500_wcju, Bv4_089760_jesx, Bv8_194420_hkxp, Bv2_043660_rchx, Bv1_014580_yhpt, Bv3_053280_czdf, Bv8_192880_cyec, Bv8_181170_wacw, Bv_010360_nhmu, Bv1_006270_xxie, Bv6_131650_jxaz, Bv5_107790_zdkk,
Bv4_079060_eons, Bv5_098531z1314, Bv2_039690_feww, Bv4_095020_icak, Bv1_016900_oepg, Bv2_031990_caat, Bv5_125140_iyao, Bv9_224910_gitn, Bv2_027110_hatd, Bv2_030510_ueri, Bv2_042740_ycfq, Bv5_117880_fmfe, Bv4_074060_zais, Bv4_071000_xxnc, Bv2_037750_dxkc, Bv2_024400_skci, Bv8_196380_nsaq, Bv4_073460_axik, Bv8_199370_ouqu, Bv5_099880_fzpw, Bv9_210350_pocm, Bv2_024200_azyd, Bv9_210951z3248, Bv8_185820_cggz, Bv5_115220_ueci,
Bv3_066000_riyk, Bv1_019490_rqky, Bv7_171270_mgfh, Bv5_118250_fajy, Bv5_099420_dudi, Bv3_070480_azuo, Bv9_212950_aryc, Bv7_175140_eumi, Bv_002961z98, Bv3_061680_hycw, Bv1_020880_eeet, Bv2_043970_zonf, Bv7_179730_pddx, Bv5_122970_kmfq, Bv7_169720_pzws, Bv1_010750_sghe, Bv6_142020_taea, Bv_015531z528, Bv8_182540_nrmh, Bv7_177670_ygfs, Bv4_082280_jwgm, Bv1_001330_mfwa, Bv8_193780_qoko, Bv2_038680_tuzz, Bv3_064720_desq,
Bv7_177010_rwxo, Bv8_201980_emdc, Bv4_088600_uoqg, Bv4_092860_ofcr, Bv3_066830_mmdz, Bv3_061930_zofu, Bv_007220_umyg, Bv2_042510_dwuo, Bv1_015771z229, Bv4_075630_amjy, Bv7_170501z2591, Bv7_165380_cgjs, Bv3_063350_hhcj, Bv3_053520_tywj, Bv8_202160_mcum, Bv2_031240_hdwz, Bv_011660_mrfn, Bv8_198030_nykx, Bv6_145740_ueuc, Bv6_131900_kgwr, Bv3_053010_wkjz, Bv2_025940_hmzu, Bv3_056150_kfin, Bv7_170470_eztu, Bv3_067180_ykdh,
Bv5_107590_aket, Bv7_163710_ewpm, Bv2_040710_dfog, Bv7_157540_nnye, Bv4_092910_jzsu, Bv6_142400_kncf, Bv3_064950_qmoe, Bv_006150_rydi, Bv4_081500_angk, Bv3_066640_fanw, Bv8_186770_qtog, Bv2_026020_neqg, Bv1_008271z31, Bv3_061620_yyyz, Bv5_107410_sdzr, Bv8_189560_xhrj, Bv2_030091z345, Bv3_067170_eajj, Bv8_188970_ozrx, Bv2_035210_phpx, Bv6_145560_dxfn, Bv5_103860_inte, Bv2_046770_atcw, Bv1_004260_qdje, Bv5_113280_khyf,
Bv2_031550_ksqi, Bv6_145790_mfzu, Bv8_182040_csfp, Bv6_151410_rtzw, Bv_036481z5567, Bv4_079380_pdoa, Bv4_085610_ikwo, Bv5_112400_unhj, Bv_036841z5683, Bv8_193040_eowk, Bv3_060670_wptr, Bv8_186701z2746, Bv1_012240_pixh, Bv2_047331z663, Bv2_043640_dftx, Bv5_123150_tjpn, Bv9_218050_katu, Bv7_161360_uood, Bv4_075710_apcq, Bv9_218120_wnfz, Bv5_126110_gkfc, Bv5_101401z1325, Bv3_068490_qqdn, Bv6_146360_djfe, Bv6_139160_epie,
Bv9_209400_huks, Bv2_046160_keat, Bv9_222200_okgp, Bv_040501z7420, Bv_012170_cpyy, Bv4_086260_skwo, Bv4_095580_muzn, Bv7_175010_ouqi, Bv9_215740_xomy, Bv2_045920_gycn, Bv2_033900_crig, Bv2_028610_jppd, Bv8_189390_swrs, Bv1_004030_mnqa, Bv6_129820_ejjo, Bv9_217260_wfje, Bv1_012440_sqxd, Bv8_191520_taqn, Bv9_202610_ptjh, Bv1_008660_nndp, Bv2_026920_jmta, Bv8_184361z2718, Bv3_059390_otnm, Bv6_137331z1836, Bv7_161710_aszc,
Bv5_126440_pjpn, Bv1_021080_ggjt, Bv9_215640_pjxx, Bv5_110690_ahkc, Bv_008530_hmem, Bv1_008850_jwpc, Bv9_215850_srwo, Bv7_180480_gezh, Bv3_057940_zimw, Bv6_134420_xnwu, Bv3_057400_mdwu, Bv3_062690_frhf, Bv5_111071z1509, Bv8_185111z2724, Bv6_148820_tgcr, Bv_029661z3318, Bv3_056320_wfdf, Bv5_107910_taqs, Bv_037861z6140, Bv_004271z138, Bv_016861z674, Bv7_178440_cyeq, Bv5_126740_hckx, Bv1_019560_yxcf, Bv2_042840_gzfj,
Bv9_223190_cppa, Bv3_052130_qfzi, Bv6_143700_ptey, Bv2_025950_tgnw, Bv9_203470_nuyj, Bv1_019970_epdp, Bv1_008860_ryjc, Bv1_010510_idhy, Bv7_166370_muaf, Bv5_124260_imee, Bv_001270_ijji, Bv9_206100_cuhp, Bv7_173110_zdsa, Bv3_053590_fijq, Bv8_190450_awgq, Bv_011180_iuif, Bv7_177080_crwf, Bv9_221440_hrwx, Bv7_171760_rfrd, Bv9_223940_etrq, Bv5_112741z1588, Bv7_163580_dihc, Bv8_194730_eekr, Bv3_059650_igcz, Bv8_189550_caik,
Bv1_018850_cxrt, Bv1_011530_srfh, Bv3_066030_zyxf, Bv5_122940_fetx, Bv4_083260_odkk, Bv7_163920_hqef, Bv2_029980_yocq, Bv1_023090_uedu, Bv8_192060_kfkx, Bv_000790_ezhe, Bv5_120830_cunf, Bv4_095860_szmt, Bv5_110001z1461, Bv1_017440_rzyz, Bv3_063490_wxuk, Bv3_068971z868, Bv5_101380_ansk, Bv7_177890_faii, Bv5_115020_fqyr, Bv7_167430_jecd, Bv9_222300_eorp, Bv_004880_wraw, Bv2_040330_ners, Bv1_021070_fhzx, Bv_031731z3890,
Bv_021891z1609, Bv3_068080_hefu, Bv5_115000_exyn, Bv_018821z1007, Bv_016530_cizx, Bv5_118490_sxgg, Bv6_149770_tuss, Bv8_185410_jpnt, Bv7_175270_mhgi, Bv8_195830_tsxr, Bv6_145190_fopt, Bv5_103470_feii, Bv2_034450_uskc, Bv8_200190_mqhy, Bv7_162460_wckm, Bv_023791z2017, Bv2_041230_cqco, Bv6_155460_rmjw, Bv8_189670_jukp, Bv1_012590_kwxx, Bv2_028690_owwe, Bv5_124820_xpum, Bv8_189740_hpkn, Bv8_188071z2821, Bv3_064310_xxhh,
Bv5_124420_noeg, Bv7_177441z2634, Bv_003831z124, Bv6_150370_whxc, Bv5_122700_wkud, Bv6_150850_qrzc, Bv1_005800_dyxj, Bv3_057180_pdmk, Bv2_030001z344, Bv9_214560_mazm, Bv9_214680_asag, Bv4_096860_swtw, Bv4_075770_qfok, Bv3_053230_hwkc, Bv8_195630_hgwx, Bv1_002740_dwki, Bv7_174020_ttaz, Bv_001370_wxdy, Bv5_118870_qyzg, Bv7_161480_fetf, Bv9_212810_tjru, Bv8_185430_exsc, Bv1_003130_dxjj, Bv8_200500_awwg, Bv6_142990_cmqk,
Bv7_171990_sxrm, Bv4_070820_kfdc, Bv3_068740_fjaz, Bv8_192560_chpa, Bv3_061600_hpkt, Bv6_147690_mghj, Bv6_137370_orup, Bv4_079800_yfga, Bv_012250_txyu, Bv8_188070_oash, Bv7_161400_szdm, Bv6_139560_cpeu, Bv8_189900_zadk, Bv8_185901z2736, Bv1_016060_ayyz, Bv5_102850_riew, Bv4_096210_wiqi, Bv_014110_grnq, Bv2_037040_ecax, Bv7_180240_zaga, Bv5_112150_xxfh, Bv5_122710_tcka, Bv_006790_oufo, Bv8_194300_ocot, Bv2_039100_tqks,
Bv3_053030_xpsx, Bv4_072890_ohso, Bv2_032220_ydno, Bv5_110900_drxa, Bv4_084040_zssp, Bv7_163110_khwn, Bv3_057811z733, Bv8_192710_uwjj, Bv6_139280_ymtp, Bv9_222380_hkeu, Bv5_126780_guux, Bv7_179210_kzkq, Bv7_167801z2561, Bv8_192160_hyxe, Bv6_147400_dups, Bv4_093070_jxrm, Bv5_097920_yppi, Bv6_134850_oequ, Bv8_181320_skus, Bv4_072530_migu, Bv5_098940_cjzq, Bv4_094760_ktrn, Bv1_011720_wjmo, Bv3_066450_hstn, Bv7_175040_odrg,
Bv1_020150_azxj, Bv5_119040_rogd, Bv7_166770_odtk, Bv4_092390_tuoe, Bv8_195820_ocrh, Bv6_134080_qgyi, Bv2_035500_rayf, Bv3_063640_gaoz, Bv8_192580_zyne, Bv5_105500_ftnq, Bv8_192520_xxoc, Bv2_045460_gsdw, Bv5_100460_xyto, Bv7_178630_sunn, Bv3_060210_uchu, Bv6_147190_zeke, Bv4_088570_wymk, Bv3_066060_fgpm, Bv9_217920_kzts, Bv_002850_jxgu, Bv_026431z2534, Bv_003141z101, Bv6_154980_srnw, Bv7_167181z2542, Bv4_079990_duqz,
Bv4_086780_ckxd, Bv_006340_sqmq, Bv5_104110_jxey, Bv9_218250_adyz, Bv4_086510_dekr, Bv6_131850_txhn, Bv_039341z6812, Bv7_167550_cfuw, Bv5_106490_fawt, Bv1_004190_pnzx, Bv5_117540_nzrq, Bv3_064970_ytre, Bv6_150750_qhyi, Bv5_108270_rhki, Bv7_174430_ipgp, Bv9_202410_rmgh, Bv9_207330_qmjf, Bv1_021870_zzne, Bv_008430_qdfk, Bv_001231z28, Bv5_118310_wyqi, Bv7_172280_mipw, Bv1_000370_tgrr, Bv1_015490_wamm, Bv6_139491z1872,
Bv8_198340_syfe, Bv5_118651z1653, Bv3_050250_agfa, Bv4_087630_icdw, Bv_010700_xqkf, Bv4_083430_wfoh, Bv_016510_nruu, Bv3_057500_qfjm, Bv9_204840_fcoc, Bv_011970_iqty, Bv1_008630_pooe, Bv8_196990_guwj, Bv1_014590_jfpp, Bv3_050060_pahz, Bv6_128830_heit, Bv1_016370_hjtx, Bv3_053350_qhgs, Bv6_152420_tret, Bv4_092381z1156, Bv6_138341z1850, Bv5_125040_oaoq, Bv5_113660_ifwf, Bv1_021060_naid, Bv4_092640_ycnw, Bv_016910_kddk,
Bv9_205580_jfkn, Bv4_094380_qpmc, Bv1_016080_jghi, Bv5_099470_mzqp, Bv3_056160_ades, Bv_004150_gaag, Bv2_042750_xhgx, Bv2_036631z404, Bv8_187431z2776, Bv1_001600_xhgw, Bv2_044010_sooi, Bv7_161440_jmfw, Bv5_107031z1385, Bv9_205021z3043, Bv1_004250_kmdh, Bv_023431z1940, Bv4_079811z961, Bv_027981z2875, Bv2_025050_psno, Bv4_086680_dipa, Bv6_128470_ypcm, Bv9_205720_mkog, Bv6_150950_dcji, Bv5_118470_thpk, Bv1_013960_dxci,
Bv8_185230_yuuh, Bv2_026460_nfqd, Bv9_205090_yiyu, Bv4_093210_pakc, Bv4_084110_dpdz, Bv6_139630_dixp, Bv9_208520_infj, Bv4_087710_dxdp, Bv4_086050_zxep, Bv5_105310_jiye, Bv2_043980_ckno, Bv7_171380_xqxi, Bv4_071480_kmyp, Bv_001570_ytmp, Bv4_084310_xcxr, Bv6_138320_kzpc, Bv_010060_qgnz, Bv7_166490_qiwa, Bv5_107310_ipsd, Bv8_180990_qomj, Bv5_111960_iruw, Bv6_136300_oqtu, Bv7_166931z2534, Bv5_107490_ocxj, Bv6_152860_kjwz,
Bv5_104960_tyqu, Bv9_205310_zyqz, Bv3_049920_yjza, Bv4_083190_muce, Bv9_222790_swpo, Bv5_119840_oyrc, Bv7_157191z2274, Bv1_014351z209, Bv2_037300_tkqp, Bv7_160090_egue, Bv6_127860_ahnw, Bv6_127430_ayaf, Bv_018591z974, Bv6_146090_kigr, Bv6_144240_dmdm, Bv5_125270_ohkk, Bv7_161560_srhx, Bv8_186311z2740, Bv5_121750_juqn, Bv_039651z6977, Bv5_120570_wujj, Bv1_006810_mswa, Bv1_016350_zekp, Bv_015630_dkqf, Bv2_045851z608,
Bv6_144280_imwf, Bv8_191690_womg, Bv5_103090_mxnf, Bv8_183770_ezfz, Bv9_215590_cekp, Bv2_045510_uuuz, Bv4_088620_znsj, Bv4_072260_cjxc, Bv2_033750_mkyn, Bv3_065540_ajze, Bv6_149300_cntt, Bv3_068131z848, Bv4_093860_etgh, Bv3_056360_jtxy, Bv8_198570_hrmf, Bv1_009820_iirh, Bv9_218960_grdf, Bv1_018010_yhwc, Bv3_058480_taej, Bv1_013980_fgzg, Bv9_208580_opnz, Bv9_220080_zyoj, Bv2_030430_eqwf, Bv7_158530_iymq, Bv2_047680_gdsx,
Bv_009090_mqen, Bv4_070990_scdf, Bv5_109010_kqwg, Bv3_059310_hwrn, Bv6_135401z1822, Bv4_093991z1193, Bv_030890_gurz, Bv_005660_puqw, Bv4_091910_pfae, Bv7_171850_enuy, Bv4_095720_cndg, Bv5_118690_qeox, Bv3_070440_wtti, Bv3_062630_rgcf, Bv4_089920_nqrt, Bv7_164220_dsxf, Bv_006130_usye, Bv4_078810_uoeh, Bv_000471z3, Bv7_179160_whoj, Bv5_102080_krxk, Bv2_026260_aiez, Bv1_016420_upus, Bv_004160_hgjn, Bv7_170610_mkwz,
Bv2_036040_gisw, Bv5_118790_iqgp, Bv9_221730_eeuw, Bv1_012961z133, Bv3_067290_hcfe, Bv7_168500_tkaz, Bv3_055600_remr, Bv2_025580_frpi, Bv1_000530_ygsm, Bv6_148230_nsuc, Bv9_219540_cesk, Bv7_164170_nxtk, Bv5_118020_mmfg, Bv8_190560_hhyh, Bv6_156151z2246, Bv7_167210_donj, Bv3_069340_itxk, Bv9_206860_sike, Bv6_146930_whic, Bv2_043720_oenn, Bv3_068130_isko, Bv3_064240_etxa, Bv_039881z7099, Bv3_056170_zstr, Bv4_094820_teui,
Bv1_017680_atcr, Bv9_225330_mraz, Bv6_151490_hazn, Bv3_070610_qzcj, Bv_011600_uzgg, Bv8_194170_wwui, Bv4_096120_faoj, Bv4_077680_xrce, Bv2_037190_dkec, Bv5_117890_jsjq, Bv4_071910_aamo, Bv5_108150_epou, Bv4_071290_cjck, Bv3_060410_iony, Bv_042831z9012, Bv3_050220_jecr, Bv7_168940_pnhe, Bv4_096220_xhhn, Bv5_105611z1361, Bv2_034370_zaaa, Bv1_018820_pnay, Bv3_054800_gwqp, Bv9_213700_cnmu, Bv9_208980_dywi, Bv6_139791z1883,
Bv8_191450_rzyi, Bv_004040_nrms, Bv2_034560_cktq, Bv1_019270_pwfw, Bv7_169180_qacg, Bv7_161300_twwp, Bv6_141070_gixx, Bv_005010_ucey, Bv7_165050_xztj, Bv6_128760_zddo, Bv9_211810_xraf, Bv7_177850_copa, Bv7_165040_demy, Bv6_138551z1855, Bv6_144690_xqxc, Bv4_096370_ahkh, Bv5_111120_khxa, Bv3_053770_kkpk, Bv3_055120_zrjy, Bv7_163910_yxco, Bv7_171810_nkrc, Bv2_024500_spqo, Bv6_155240_kwkw, Bv5_115690_zuju, Bv7_166780_gthr,
Bv1_010140_fqsf, Bv1_008980_shaj, Bv9_206060_tsna, Bv4_083840_imog, Bv8_196870_yhxu, Bv7_173900_qekm, Bv9_204140_wqhs, Bv6_131120_tkyo, Bv8_187290_jqid, Bv7_177630_tcya, Bv_015330_ypkp, Bv9_211400_mrrc, Bv3_065970_kmkf, Bv2_024140_qpfw, Bv3_067820_pugm, Bv4_070880_rshz, Bv5_119440_etcj, Bv2_047160_rhjq, Bv5_104010_jsie, Bv_041251z7830, Bv5_105061z1359, Bv8_190650_zzhs, Bv6_127450_xmmx, Bv8_198170_cwss, Bv_024621z2143,
Bv3_055740_ueqe, Bv6_134870_mpfw, Bv7_159480_mizc, Bv8_196040_cern, Bv9_204220_gdtf, Bv2_026970_sinx, Bv9_213810_deig, Bv7_165020_jcfo, Bv2_047221z662, Bv5_119190_xcpe, Bv5_111550_ysry, Bv4_080220_jeij, Bv5_119450_qjrg, Bv6_131660_kqsk, Bv6_136411z1823, Bv5_123140_ojfk, Bv_003791z123, Bv4_088750_oigr, Bv6_133890_apox, Bv6_148530_rxfs, Bv9_220310_yupi, Bv6_132850_ysir, Bv2_036780_ywyi, Bv_010600_puhd, Bv_009400_shik,
Bv3_061330_njit, Bv6_151780_hutn, Bv7_169850_gnmi, Bv9_219660_axxa, Bv2_031340_kzux, Bv7_173030_ehef, Bv4_097090_qsen, Bv6_148670_zhic, Bv4_080860_gdmq, Bv8_187300_ozks, Bv_032751z4199, Bv9_205460_crqt, Bv8_197220_ugzy, Bv6_130420_iiin, Bv_040371z7363, Bv9_203580_wysd, Bv6_148540_kkkj, Bv5_118160_qjnf, Bv1_019150_keap, Bv5_109190_sixw, Bv8_191930_wtfe, Bv6_129110_yusp, Bv5_105400_zmyx, Bv2_027850_dtkx, Bv8_198560_hgot,
Bv9_206070_xneq, Bv5_121870_qome, Bv1_008080_hzuh, Bv9_207490_catw, Bv5_105660_pozy, Bv7_165640_udua, Bv6_155740_wuuo, Bv7_171350_paia, Bv5_114140_yfoj, Bv5_102810_rfmh, Bv5_103070_wige, Bv5_117840_ihzp, Bv4_076090_tpon, Bv_007700_dogf, Bv7_174420_caqy, Bv3_051380_ucwu, Bv4_071050_cxsa, Bv8_189280_hwxk, Bv6_130730_hurd, Bv5_109021z1433, Bv5_111820_qxws, Bv9_223220_wyzu, Bv5_126241z1765, Bv5_122030_txkm, Bv2_030520_kmou,
Bv5_113340_jfso, Bv8_185310_ctst, Bv1_000150_wzah, Bv5_109110_uffj, Bv5_105590_rxqc, Bv7_168150_rpgs, Bv6_141770_tpgx, Bv3_060910_hhoz, Bv1_016240_tjdp, Bv5_112070_reoj, Bv1_014700_mqeu, Bv9_221080_aiwz, Bv5_112711z1584, Bv3_049660_oudd, Bv2_036470_uude, Bv_013540_iojx, Bv_008310_tjzx, Bv_004460_xeww, Bv5_100250_pfio, Bv5_106880_pokk, Bv3_058360_umze, Bv7_174330_dohp, Bv1_010840_hqne, Bv6_149070_idfp, Bv4_082710_fowh,
Bv5_127071z1793, Bv2_032090_pzgq, Bv_019461z1183, Bv3_052750_poeh, Bv_011921z367, Bv3_070100_dwfz, Bv7_176600_pmfd, Bv3_049240_tpyg, Bv6_127190_stch, Bv2_045780_aqwi, Bv5_126510_jeay, Bv_001980_cqef, Bv1_004690_ruwk, Bv1_010150_oexy, Bv_041821z8174, Bv7_164690_jper, Bv1_002530_kaif, Bv7_159440_zzfu, Bv_040110_omus, Bv3_059871z765, Bv5_113550_oqpy, Bv3_065310_ngym, Bv5_121310_ggiw, Bv7_179970_xohp, Bv1_015360_offa,
Bv4_093430_gzyp, Bv1_016320_jjoh, Bv9_217110_shqa, Bv2_028140_ncdw, Bv5_109590_hnkc, Bv9_207940_yige, Bv9_208940_mpgj, Bv1_011300_oxqt, Bv4_083130_ukfn, Bv7_169930_nprf, Bv4_089470_tijh, Bv7_175430_enjx, Bv6_128280_riiq, Bv8_195600_czta, Bv4_076160_ocqj, Bv2_039840_tcnk, Bv5_112430_teig, Bv_003161z105, Bv9_208300_fcfp, Bv9_220590_ugew, Bv5_104980_xdqw, Bv6_127870_crju, Bv3_063450_oigm, Bv5_105700_yndn, Bv5_112710_hchx,
Bv7_162500_jinz, Bv7_162790_awaf, Bv4_089060_tdho, Bv2_042410_cspw, Bv5_118970_rarm, Bv4_080160_jucw, Bv7_174450_prka, Bv_023721z2007, Bv6_135900_iwrn, Bv7_175710_whii, Bv2_045130_nadu, Bv5_118350_aoym, Bv5_118700_zmuc, Bv7_168551z2575, Bv2_040020_eoer, Bv5_107370_rsxd, Bv6_144951z2078, Bv7_163850_yhst, Bv3_053490_ipgs, Bv6_133870_ymkm, Bv6_130920_frdf, Bv8_199620_kncq, Bv6_150610_drkd, Bv7_165501z2467, Bv7_167641z2558,
Bv9_218130_wqmk, Bv4_073530_ppqq, Bv1_022310_pxez, Bv7_178201z2643, Bv5_120460_heoq, Bv_013640_epzh, Bv4_090290_ooku, Bv8_200800_azaz, Bv2_036180_izat, Bv3_056071z707, Bv3_049580_fskf, Bv3_056880_dgoh, Bv6_143690_huhn, Bv4_073390_uzew, Bv1_017240_tjaz, Bv9_210400_hgnk, Bv5_107471z1395, Bv6_142310_eipr, Bv7_164900_fnty, Bv4_082200_aqse, Bv_001390_uopx, Bv4_083770_ufkm, Bv9_213860_xezo, Bv3_048070_tuux, Bv8_198440_miei,
Bv1_014370_ynwg, Bv2_038930_fzrd, Bv9_203420_utym, Bv8_191960_ehra, Bv5_126950_kmuq, Bv7_173620_ffuo, Bv6_146880_sfqe, Bv6_131540_ktns, Bv_012910_zmuz, Bv8_202170_qmjz, Bv6_133440_kxpa, Bv7_162871z2351, Bv6_156391z2256, Bv8_185990_npux, Bv8_198220_hrfx, Bv1_019990_pxrc, Bv8_195860_yiyp, Bv8_192570_gzdk, Bv3_063130_mqkm, Bv2_031860_ucyo, Bv4_070970_rcky, Bv9_204170_uyyw, Bv6_133800_aeyn, Bv6_142860_hngs, Bv9_219260_cmyy,
Bv_000220_cfte, Bv3_057880_njpr, Bv5_112410_ijag, Bv9_215301z3308, Bv_013811z436, Bv2_030760_ryax, Bv3_062940_apef, Bv3_070350_theh, Bv1_000750_meja, Bv8_196210_eqzj, Bv3_067260_zyey, Bv_014580_mzgg, Bv3_050940_quyi, Bv_011650_foiy, Bv7_163780_dism, Bv8_201810_qdzz, Bv1_011360_ghcj, Bv_003690_phky, Bv2_025260_pupf, Bv_001890_qhhw, Bv5_120290_guss, Bv7_159740_xecd, Bv4_096940_ykox, Bv4_089740_gtwj, Bv1_000120_fdjg,
Bv4_081140_iypf, Bv1_018840_koym, Bv6_155820_zgzy, Bv9_209920_ihrd, Bv4_080130_icea, Bv9_205991z3065, Bv2_029250_jsau, Bv9_202320_aiyj, Bv2_035730_fzwq, Bv5_122490_gtzu, Bv4_087661z1121, Bv9_205100_cwaw, Bv9_218670_catm, Bv_043041z9240, Bv1_013920_smwd, Bv_002520_zotx, Bv5_099640_mxeq, Bv3_058610_idek, Bv5_116680_hnxq, Bv4_090660_gqrc, Bv9_211680_ioon, Bv9_204450_anoy, Bv6_154000_sfyg, Bv4_086150_zify, Bv_012130_hnqh,
Bv_002970_mrqh, Bv9_214050_kqfy, Bv6_154780_awou, Bv2_028270_dkfz, Bv9_221460_zwrp, Bv4_092500_jmix, Bv1_013620_wrjg, Bv6_127980_zhxi, Bv1_019450_wqeu, Bv1_013130_wcpq, Bv8_190320_dcea, Bv6_150780_jxim, Bv5_121800_sxgk, Bv7_162130_sxgu, Bv7_178700_mioy, Bv1_003240_anam, Bv7_159160_zgup, Bv_038480_hcng, Bv9_208620_qhqc, Bv6_137420_meyt, Bv5_111190_gqeg, Bv_007360_czen, Bv5_111431z1528, Bv2_028070_uprf, Bv9_225690_jnxa,
Bv3_053860_kdad, Bv3_068400_ehmp, Bv5_120020_kwuq, Bv6_137340_fcae, Bv_040671z7522, Bv8_195250_eeyi, Bv5_123470_hqum, Bv2_040721z559, Bv9_209800_ddmw, Bv3_050030_wexf, Bv4_088210_pjmu, Bv4_086921z1104, Bv3_048500_wjzc, Bv4_076080_fiea, Bv4_091610_ncoe, Bv5_106961z1381, Bv8_184810_schf, Bv6_136760_scht, Bv_011690_mdse, Bv6_136720_nmsr, Bv_005910_orfo, Bv2_034960_ykme, Bv1_002830_sudi, Bv6_135940_xasr, Bv6_131550_gquw,
Bv3_066160_hfxt, Bv6_155270_ctiu, Bv6_153090_owqx, Bv3_056140_cpaa, Bv5_127170_ihtq, Bv7_178370_zkfo, Bv1_009350_zaew, Bv3_056740_sqkd, Bv2_039650_rteq, Bv6_146480_hwgx, Bv7_178210_cpiz, Bv5_103510_qqcc, Bv4_087350_cdrr, Bv_008411z260, Bv7_167510_hfuz, Bv3_068980_qhrm, Bv4_092560_ncuw, Bv5_107160_onrc, Bv2_044770_eawm, Bv4_079450_iixx, Bv2_035510_xmhp, Bv1_006150_pykt, Bv6_135130_jtuw, Bv5_102560_qjgo, Bv5_101290_ndyc,
Bv2_046980_rfxn, Bv4_071730_jjxm, Bv7_179870_wfdj, Bv5_108560_iiou, Bv1_012980_mjxa, Bv6_152120_krzg, Bv7_156640_qnay, Bv6_149760_yarj, Bv7_179500_kggs, Bv1_020250_pmhw, Bv1_020860_sifw, Bv5_105800_ynfe, Bv7_162180_szrz, Bv2_038150_acrs, Bv5_113450_qnxw, Bv5_127021z1790, Bv4_094950_nxzn, Bv_026541z2562, Bv7_176170_ydoc, Bv8_196280_fzrz, Bv_021990_gwqo, Bv2_029110_ieoh, Bv_010810_cqdx, Bv3_069110_mgza, Bv4_093220_xpmn,
Bv3_055170_fdfn, Bv_035741z5239, Bv7_162690_iamz, Bv_043041z9223, Bv9_215270_ujim, Bv_009310_oiam, Bv4_076120_zurh, Bv3_058780_fqme, Bv6_141890_oepq, Bv7_170180_fidn, Bv3_053580_yyih, Bv5_101070_agyo, Bv9_210320_enpj, Bv9_208720_nxpf, Bv3_064120_iiqg, Bv2_032000_mewc, Bv3_064250_cceg, Bv9_216210_yetr, Bv_001760_fiqs, Bv5_121810_corx, Bv2_041150_rrtd, Bv6_133250_ytyg, Bv8_189070_gcxn, Bv8_191360_puqa, Bv3_054100_khte,
Bv5_101590_xfhq, Bv2_036430_mapp, Bv4_093800_dswt, Bv5_109390_wygq, Bv4_094200_xcrg, Bv1_019110_qkqw, Bv4_082110_spad, Bv3_065860_setq, Bv3_052920_hcwy, Bv6_142690_rfcx, Bv8_196000_myhn, Bv6_148000_pfpc, Bv3_054110_crkm, Bv2_047890_whuo, Bv9_224100_csrt, Bv4_074620_fono, Bv8_196120_ywpq, Bv_014230_iurc, Bv9_210120_ptez, Bv6_144620_pima, Bv2_033620_pqrr, Bv_002501z85, Bv2_037531z446, Bv5_120150_pjjo, Bv7_157480_qhun,
Bv5_098860_eofs, Bv5_119010_hwsw, Bv5_119580_dudn, Bv2_033270_kaqs, Bv1_000520_yixq, Bv_011700_hzec, Bv6_153040_dzcs, Bv4_090620_zdau, Bv4_078140_jkzt, Bv2_040000_gqzi, Bv3_070720_qekf, Bv7_172120_zcwd, Bv_030191z3438, Bv3_062720_qiym, Bv5_123320_mhem, Bv8_189480_coem, Bv5_123530_kmsw, Bv2_038180_waad, Bv3_067510_mirg, Bv6_128471z1800, Bv5_118500_rhdc, Bv_008240_dnaa, Bv6_145570_mgtt, Bv1_018580_hiuz, Bv8_185750_fpgf,
Bv8_199590_wegn, Bv7_167480_hucm, Bv3_063550_yrsg, Bv_017040_tmfe, Bv9_215520_prze, Bv_002801z93, Bv4_079010_ccnt, Bv1_018260_sjfq, Bv2_042980_ffgj, Bv5_114391z1625, Bv8_182700_fodo, Bv7_163720_hzxm, Bv6_139240_fegd, Bv_041171z7811, Bv1_007730_wpom, Bv6_147791z2163, Bv2_034000_kaha, Bv8_199430_hghc, Bv8_193610_xgom, Bv8_181420_xgoj, Bv2_028970_nzck, Bv2_032181z361, Bv5_118890_tcyn, Bv6_136410_nzix, Bv3_064540_zkcn,
Bv2_040670_dwzn, Bv4_080810_pagz, Bv2_024720_cdsm, Bv1_003250_czog, Bv3_063701z809, Bv_012880_tgcx, Bv2_045520_nfry, Bv9_204200_xaxt, Bv2_044100_adnu, Bv_001820_swtc, Bv9_222120_knuk, Bv8_183720_mrjz, Bv_042091z8404, Bv8_181720_epze, Bv1_004640_ejnz, Bv8_201430_hiqr, Bv5_102510_rkak, Bv1_005600_asku, Bv2_037871z457, Bv7_180140_pcda, Bv8_186970_einp, Bv8_199161z2943, Bv4_081610_dier, Bv8_189910_umnh, Bv2_039780_mqmw,
Bv5_110450_xnue, Bv5_112480_kfci, Bv4_077060_ytif, Bv4_088200_epud, Bv1_004940_wtws, Bv3_052830_zdiu, Bv4_077140_frye, Bv8_181660_cxha, Bv1_005640_zdui, Bv6_133820_oznf, Bv7_160800_gjiz, Bv6_134700_axhd, Bv5_112051z1554, Bv4_076820_hsyi, Bv7_162960_yfse, Bv_039931z7113, Bv1_004750_awgu, Bv_012300_yhfx, Bv9_204510_pdng, Bv5_107881z1404, Bv2_037970_frdn, Bv2_038700_tnki, Bv6_133190_dtxd, Bv4_071900_eptz, Bv1_008640_cmpp,
Bv5_113540_cjmy, Bv1_004150_qicq, Bv6_155631z2217, Bv7_178750_hyug, Bv2_024670_tofd, Bv6_153930_sesx, Bv1_021700_oqoh, Bv5_127030_kgxq, Bv5_108380_wrmf, Bv6_144350_tscg, Bv2_036440_xjzx, Bv4_081450_rxey, Bv9_211640_ynak, Bv5_121230_zpqc, Bv5_126630_ehhd, Bv4_075650_krda, Bv_014990_dtxk, Bv4_082690_qwdy, Bv1_020220_oaat, Bv7_161600_mdtq, Bv_003110_wnzs, Bv3_058021z742, Bv7_163200_eihj, Bv3_067250_naxm, Bv3_060370_kdzu,
Bv2_045710_hsew, Bv8_194150_kkoh, Bv2_028920_yfua, Bv6_147440_tgxc, Bv5_111951z1548, Bv6_143720_httu, Bv8_185860_xhsw, Bv9_203880_onde, Bv3_062050_jtxr, Bv1_018711z245, Bv9_202290_nhnn, Bv1_012800_eroq, Bv_014800_dwiq, Bv6_151460_qnoq, Bv3_059400_rodc, Bv2_023770_pndn, Bv3_059760_peop, Bv7_172400_xdjr, Bv_027691z2837, Bv_004690_fakf, Bv_036641z5606, Bv9_216800_otpg, Bv_013130_zudu, Bv7_165971z2494, Bv_002750_jnue,
Bv4_093951z1189, Bv3_058850_sdjs, Bv6_140370_wrkz, Bv3_061230_fyjy, Bv8_191200_ykjq, Bv1_012290_reei, Bv1_014900_eqkz, Bv9_211820_jfoq

Regulon: Bv4_097270_ronh targets
